MapMan bin: RNA processing > RNA 3'-end processing > snRNA maturation > DSP snRNA processing complex
Species: Populus trichocarpa
Database: MapMan bin assignment (PLAZA 5.0)
Identifier: 16.3.2.1
Parent bin: RNA processing > RNA 3'-end processing > snRNA maturation
Child terms with annotated genes: RNA processing > RNA 3'-end processing > snRNA maturation > DSP snRNA processing complex > component DSP1 (1); RNA processing > RNA 3'-end processing > snRNA maturation > DSP snRNA processing complex > component DSP2 (1); RNA processing > RNA 3'-end processing > snRNA maturation > DSP snRNA processing complex > component DSP4 (1); RNA processing > RNA 3'-end processing > snRNA maturation > DSP snRNA processing complex > nuclease component CPSF73-I (3)

RNA processing > RNA 3'-end processing > snRNA maturation > DSP snRNA processing complex > component DSP1 (1):
LOC112325077

RNA processing > RNA 3'-end processing > snRNA maturation > DSP snRNA processing complex > component DSP2 (1):
- LOC7496777 (uncharacterized LOC7496777)

RNA processing > RNA 3'-end processing > snRNA maturation > DSP snRNA processing complex > component DSP4 (1):
- LOC18098430 (uncharacterized LOC18098430)

RNA processing > RNA 3'-end processing > snRNA maturation > DSP snRNA processing complex > nuclease component CPSF73-I (3):
LOC7482439, LOC7482440, Potri.017G076300
